Gut microbiome atlas model msp_1601: Purine metabolism
Organism: unclassified Clostridium (metagenomic species pangenome msp_1601)
47 reactions.
The model file names no subsystems; reactions are grouped by the subsystem or pathway that their identifiers have in BiGG, VMH, KEGG or MetaCyc, so a group may be only a fragment of its pathway.

1. ATP phosphohydrolase (protein-secreting), EC 3.6.1.3, 3.6.1.5, 3.6.1.8, 3.6.1.15, 3.6.3.1, 3.6.3.2, 3.6.3.3, 3.6.3.4, 3.6.3.5, 3.6.3.6, 3.6.3.7, 3.6.3.8, 3.6.3.9, 3.6.3.10, 3.6.3.11, 3.6.3.12, 3.6.3.14, 3.6.3.15, 3.6.3.16, 3.6.3.17, 3.6.3.18, 3.6.3.19, 3.6.3.20, 3.6.3.21, 3.6.3.22, 3.6.3.23, 3.6.3.24, 3.6.3.25, 3.6.3.26, 3.6.3.27, 3.6.3.28, 3.6.3.29, 3.6.3.30, 3.6.3.31, 3.6.3.32, 3.6.3.33, 3.6.3.34, 3.6.3.35, 3.6.3.36, 3.6.3.37, 3.6.3.38, 3.6.3.39, 3.6.3.40, 3.6.3.41, 3.6.3.42, 3.6.3.43, 3.6.3.44, 3.6.3.46, 3.6.3.47, 3.6.3.48, 3.6.3.49, 3.6.3.50, 3.6.3.51, 3.6.3.52, 3.6.3.53, 3.6.4.1, 3.6.4.2, 3.6.4.3, 3.6.4.4, 3.6.4.5, 3.6.4.6, 3.6.4.7, 3.6.4.8, 3.6.4.9, 3.6.4.10, 3.6.4.11, 3.6.1.-
   H2O + ATP -> ADP + Phosphate + H+  (cytosol)

2. ATP pyrophosphate-lyase (cyclizing), EC 4.6.1.1
   ATP -> PPi + cAMP  (cytosol)

3. Urea amidohydrolase, EC 3.5.1.5
   H2O + 2 H+ + Urea -> CO2 + 2 NH3  (cytosol)

4. ATP:carbamate phosphotransferase, EC 2.7.2.2
   ATP + CO2 + NH3 <-> ADP + H+ + Carbamoylphosphate  (cytosol)

5. Guanosine 5'-triphosphate pyrophosphohydrolase, EC 3.6.1.8, 3.6.1.19
   H2O + GTP -> PPi + GMP  (cytosol)

6. ATP:(d)GMP phosphotransferase, EC 2.7.4.8
   ATP + GMP <-> ADP + GDP  (cytosol)

7. Guanosine 5'-monophosphate phosphohydrolase, EC 3.1.3.5, 3.1.3.5
   H2O + GMP -> Phosphate + H+ + Guanosine  (cytosol)

8. guanosine:orthophosphate ribosyltransferase, EC 2.4.2.1, 2.4.2.15
   Phosphate + H+ + Guanosine <-> Guanine + Ribose 1-phosphate  (cytosol)

9. GMP:pyrophosphate phosphoribosyltransferase, EC 2.4.2.7, 2.4.2.8, 2.4.2.22
   PRPP + Guanine -> PPi + GMP  (cytosol)

10. Xanthosine-5'-phosphate:ammonia ligase (AMP-forming), EC 6.3.4.1, 6.3.5.2
   ATP + NH3 + XMP <-> PPi + AMP + H+ + GMP  (cytosol)

11. Guanine aminohydrolase, EC 3.5.4.3
   H2O + H+ + Guanine -> NH3 + XAN  (cytosol)

12. Xanthine:NAD+ oxidoreductase, EC 1.17.1.4, 1.1.1.204
   H2O + NAD + HYXN <-> NADH + H+ + XAN  (cytosol)

13. xanthine:NAD+ oxidoreductase, EC 1.17.1.4, 1.1.1.204
   H2O + NAD + XAN -> NADH + H+ + Urate  (cytosol)

14. XMP:pyrophosphate phosphoribosyltransferase, EC 2.4.2.22, 2.4.2.8
   PRPP + XAN -> PPi + XMP  (cytosol)

15. Xanthosine-5'-phosphate:L-glutamine amido-ligase (AMP-forming), EC 6.3.5.2
   H2O + ATP + L-Glutamine + XMP -> PPi + AMP + L-Glutamate + H+ + GMP  (cytosol)

16. Xanthosine:orthophosphate ribosyltransferase, EC 2.4.2.1
   Phosphate + H+ + Xanthosine <-> XAN + Ribose 1-phosphate  (cytosol)

17. Adenosine:orthophosphate ribosyltransferase, EC 2.4.2.1
   Phosphate + H+ + Adenosine <-> Adenine + Ribose 1-phosphate  (cytosol)

18. AMP:pyrophosphate phosphoribosyltransferase, EC 2.4.2.7, 2.4.2.8
   PRPP + Adenine -> PPi + AMP  (cytosol)

19. Adenine aminohydrolase, EC 3.5.4.2
   H2O + H+ + Adenine -> NH3 + HYXN  (cytosol)

20. IMP:pyrophosphate phosphoribosyltransferase, EC 2.4.2.8
   PRPP + HYXN -> PPi + IMP  (cytosol)

21. IMP 1,2-hydrolase (decyclizing), EC 3.5.4.10
   H2O + IMP <-> FAICAR  (cytosol)

22. IMP:L-aspartate ligase (GDP-forming), EC 6.3.4.4
   GTP + L-Aspartate + IMP <-> Phosphate + GDP + 2 H+ + Adenylosuccinate  (cytosol)

23. inosine:orthophosphate ribosyltransferase, EC 2.4.2.1, 2.4.2.15
   Phosphate + H+ + Inosine <-> HYXN + Ribose 1-phosphate  (cytosol)

24. Deoxyinosine:orthophosphate ribosyltransferase, EC 2.4.2.1, 2.4.2.4
   Phosphate + H+ + Deoxyinosine <-> HYXN + deoxyribose-1-phosphate  (cytosol)

25. Deoxyguanosine:orthophosphate ribosyltransferase, EC 2.4.2.1, 2.4.2.4
   Phosphate + H+ + Deoxyguanosine <-> Guanine + deoxyribose-1-phosphate  (cytosol)

26. Deoxyadenosine:orthophosphate ribosyltransferase, EC 2.4.2.1, 2.4.2.4
   Phosphate + H+ + Deoxyadenosine <-> Adenine + deoxyribose-1-phosphate  (cytosol)

27. ATP:GTP 3'-pyrophosphotransferase, EC 2.7.6.5
   ATP + GTP -> AMP + Guanosine 5'-triphosphate,3'-diphosphate  (cytosol)

28. GTP:pyruvate O2-phosphotransferase, EC 2.7.1.40
   GDP + Phosphoenolpyruvate -> Pyruvate + GTP  (cytosol)

29. GTP pyrophosphate-lyase (cyclizing), EC 4.6.1.1, 4.6.1.2
   GTP -> PPi + cGMP  (cytosol)

30. Inosine 5'-triphosphate pyrophosphohydrolase, EC 3.6.1.8, 3.6.1.19
   H2O + ITP -> PPi + IMP  (cytosol)

31. 5-Phosphoribosylamine:pyrophosphate phosphoribosyltransferase, EC 2.4.2.14
   H2O + L-Glutamine + PRPP -> PPi + L-Glutamate + 5-Phosphoribosylamine  (cytosol)

32. 5-Phospho-D-ribosylamine:glycine ligase (ADP-forming), EC 6.3.4.13
   ATP + Glycine + 5-Phosphoribosylamine -> ADP + Phosphate + H+ + GAR  (cytosol)

33. 10-Formyltetrahydrofolate:5'-phosphoribosylglycinamide, EC 2.1.2.2
   10-Formyltetrahydrofolate + GAR -> H+ + Tetrahydrofolate + N-Formyl-GAR  (cytosol)

34. 5'-Phosphoribosylformylglycinamide:L-glutamine amido-ligase, EC 6.3.5.3
   H2O + ATP + L-Glutamine + N-Formyl-GAR -> ADP + Phosphate + L-Glutamate + H+ + 5'-Phosphoribosylformylglycinamidine  (cytosol)

35. 2-(Formamido)-N1-(5-phosphoribosyl)acetamidine cyclo-ligase, EC 6.3.3.1
   ATP + 5'-Phosphoribosylformylglycinamidine <-> ADP + Phosphate + H+ + AIR  (cytosol)

36. dGTP triphosphohydrolase, EC 3.1.5.1
   H+ + Deoxyguanosine + Triphosphate -> H2O + dGTP  (cytosol)

37. 2'-Deoxyguanosine 5'-triphosphate pyrophosphohydrolase, EC 3.6.1.19
   H2O + dGTP -> PPi + dGMP  (cytosol)

38. ATP:(d)GMP phosphotransferase, EC 2.7.4.12, 2.7.4.8
   ATP + dGMP <-> ADP + dGDP  (cytosol)

39. XTP pyrophosphohydrolase, EC 3.6.1.19
   H2O + XTP -> PPi + XMP  (cytosol)

40. 2'-Deoxyinosine-5'-triphosphate pyrophosphohydrolase, EC 3.6.1.19
   H2O + dITP -> PPi + dIMP  (cytosol)

41. 2',3'-Cyclic AMP 3'-nucleotidohydrolase, EC 3.1.4.16
   H2O + 2',3'-Cyclic AMP -> 3'-AMP  (cytosol)

42. 3'-Adenosine monophosphate phosphohydrolase, EC 3.1.3.6
   H2O + 3'-AMP -> Phosphate + H+ + Adenosine  (cytosol)

43. 10-Formyltetrahydrofolate:5'-phosphoribosyl-5-amino-4-, EC 2.1.2.3
   10-Formyltetrahydrofolate + AICAR -> Tetrahydrofolate + FAICAR  (cytosol)

44. 2',3'-Cyclic GMP 3'-nucleotidohydrolase, EC 3.1.4.16
   H2O + 2',3'-Cyclic GMP -> Gp  (cytosol)

45. Guanosine 3'-phosphate phosphohydrolase, EC 3.1.3.6
   H2O + Gp -> Phosphate + H+ + Guanosine  (cytosol)

46. Ribonucleotide reductase: GDP, EC 1.17.4.1
   GDP + trdrd -> H2O + dGDP + trdox  (cytosol)

47. Ribonucleotide reductase: GTP, EC 1.17.4.2
   GTP + trdrd -> H2O + dGTP + trdox  (cytosol)